KBase model GCF_000967425.1: Streptomycin biosynthesis
Organism: Pseudorhizobium banfieldiae
6 reactions and 6 genes.
The model file names no subsystems; reactions are grouped by the subsystem or pathway that their identifiers have in BiGG, VMH, KEGG or MetaCyc, so a group may be only a fragment of its pathway.

- H2O + Inositol 3-phosphate => Phosphate + L-Inositol in the cytosol. 1D-myo-Inositol 3-phosphate phosphohydrolase (EC 3.1.3.25), encoded by NT26_RS15515 and NT26_RS12905. KEGG R01187.
- ATP + D-Glucose <=> ADP + H+ + D-glucose-6-phosphate in the cytosol. ATP:D-glucose 6-phosphotransferase (EC 2.7.1.1, 2.7.1.2), encoded by NT26_RS19440. KEGG R00299.
- NADP + dTDP-rhamnose <=> NADPH + H+ + dTDP-4-oxo-L-rhamnose in the cytosol. dTDP-6-deoxy-L-mannose:NADP+ 4-oxidoreductase (EC 1.1.1.133), encoded by NT26_RS15840. KEGG R02777.
- dTDP-4-oxo-6-deoxy-D-glucose <=> dTDP-4-oxo-L-rhamnose in the cytosol. dTDP-4-dehydro-6-deoxy-D-glucose 3,5-epimerase (EC 5.1.3.13), encoded by NT26_RS15830. KEGG R06514.
- Glucose-1-phosphate + TTP => PPi + dTDPglucose in the cytosol. dTTP:alpha-D-glucose-1-phosphate thymidylyltransferase (EC 2.7.7.24), no gene assigned. KEGG R02328.
- dTDPglucose => H2O + dTDP-4-oxo-6-deoxy-D-glucose in the cytosol. dTDPglucose 4,6-hydro-lyase (EC 4.2.1.46), encoded by NT26_RS15835. KEGG R06513.

Genes: NT26_RS15830, NT26_RS15835, NT26_RS15515, NT26_RS12905, NT26_RS19440, NT26_RS15840